S-adenosyl-L-methionine biosynthesis in Cryomyces minteri

Class: Amino-acid biosynthesis. Proteins placed by automatic annotation (unreviewed entries).

Sub-pathway: S-adenosyl-L-methionine from L-methionine
Step 1 of 1: methionine adenosyltransferase (EC 2.5.1.6). Genes: B0A49_11087 (A0A4U0W253)
  L-methionine + ATP + H2O = S-adenosyl-L-methionine + phosphate + diphosphate [RHEA:21080]

Not placed at a step:
Other members. Genes: B0A49_12349 (A0A4U0VNF0)
